MapMan bin: Protein biosynthesis > translation elongation > eEF2 mRNA-translocation factor activity > regulatory eEF2 diphthamide-modification > diphthamide biosynthesis protein (DPH2)
Species: Eragrostis curvula
Database: MapMan bin assignment (PLAZA 5.0)
Identifier: 17.5.2.2.2
Parent bin: Protein biosynthesis > translation elongation > eEF2 mRNA-translocation factor activity > regulatory eEF2 diphthamide-modification

Genes assigned to this bin (1):
- EJB05_50848
